Organism: Dioscorea dumetorum
Source: MapMan bin assignment (PLAZA 5.0)

Genes assigned to this bin (3):
- DDU612G0019
- DDU102G0240
- DDU019G0011

MapMan bin: Vesicle trafficking > post-Golgi trafficking > target membrane fusion > membrane fusion complexes > Qa-type SNARE components > SYP4-group component
Identifier: 22.3.5.1.1.4
Parent bin: Vesicle trafficking > post-Golgi trafficking > target membrane fusion > membrane fusion complexes > Qa-type SNARE components
